Carbohydrate metabolism > mannose metabolism > phosphomannomutase
Manihot esculenta, MapMan bin assignment (MapMan store resource 540)

Identifier: 3.6.2
Parent bin: Carbohydrate metabolism > mannose metabolism

Genes assigned to this bin (2):
- LOC110604543 (phosphomannomutase/phosphoglucomutase)
- LOC110625013 (phosphomannomutase/phosphoglucomutase)
